Pathway: Sulfur metabolism - Vibrio aestuarianus 08_114_4T3
KEGG pathway vaes00920
Organism: Vibrio aestuarianus 08_114_4T3 (Prokaryotes > Bacteria > other Gammaproteobacteria > Vibrionales)
Projected from a reference pathway through KEGG orthologs, so not all of it need apply to this organism.
Only part of this genome's gene assignments is listed here.
Class: Metabolism > Energy metabolism

Reactions:
Sulfate <=> Adenylyl sulfate. ATP + Sulfate <=> Diphosphate + Adenylyl sulfate (R00529, EC 2.7.7.4). Catalysed by sulfate adenylyltransferase subunit 2: cysD (MCL31_08860).
Adenylyl sulfate => 3'-Phosphoadenylyl sulfate. ATP + Adenylyl sulfate <=> ADP + 3'-Phosphoadenylyl sulfate (R00509, EC 2.7.1.25). Catalysed by adenylylsulfate kinase: cysC (MCL31_08875).
Sulfite <=> Hydrogen sulfide. Hydrogen sulfide + 3 NADP+ + 3 H2O <=> Sulfite + 3 NADPH + 3 H+ (R00858, EC 1.8.1.2). Catalysed by sulfite reductase (NADPH) hemoprotein beta-component: cysI (MCL31_05515).
L-Serine => O-Acetyl-L-serine. L-Serine + Acetyl-CoA <=> O-Acetyl-L-serine + CoA (R00586, EC 2.3.1.30). Catalysed by serine O-acetyltransferase: cysE (MCL31_08450).
3'-Phosphoadenylyl sulfate => Adenylyl sulfate. 3'-Phosphoadenylyl sulfate + H2O <=> Adenylyl sulfate + Orthophosphate (R00508, EC 3.1.3.7). Catalysed by 3'(2'), 5'-bisphosphate nucleotidase: cysQ (MCL31_06085).
